TCA cycle in Caldimicrobium thiodismutans TF1

Genome GCF_001548275.1 (Thermodesulfobacteriota); 7 of 16 orthologous groups present.

- AcnA, Aconitase A (COG1048; EC 4.2.1.3): THC_RS00100 (WP_068511551.1, 645 aa)
- Icd, Isocitrate dehydrogenase (COG0538; EC 1.1.1.42): THC_RS07690 (WP_068515676.1, 406 aa)
- LeuB, Isocitrate dehydrogenase (COG0473; EC 1.1.1.42): THC_RS08000 (WP_068515863.1, 366 aa)
- SdhA, Succinate dehydrogenase, flavoprotein subunit (COG1053; EC 1.3.5.1): THC_RS06535 (WP_068515055.1, 666 aa)
- TtdA, Fumarate hydratase class I, N-terminal domain (COG1951; EC 4.2.1.2): THC_RS05820 (WP_068514658.1, 279 aa)
- FumA, Fumarate hydratase class I, C-terminal domain (COG1838; EC 4.2.1.2): THC_RS08325 (WP_068516045.1, 191 aa)
- Mdh, Malate dehydrogenase (COG0039; EC 1.1.1.37): THC_RS04715 (WP_068514071.1, 307 aa)
Not found in this genome: GltA (COG0372), AcnB (COG1049), IcdM (COG2838), SucA (COG0567), SucD (COG0074), SucC (COG0045), SdhB/FrdB (COG0479), FumC (COG0114), AllD (COG2055)
